Fatty acid biosynthesis in Hymenobacter oligotrophus

Class: Lipid metabolism. Proteins placed by automatic annotation (unreviewed entries).

Member: beta-ketoacyl-[acyl-carrier-protein] synthase III (EC 2.3.1.180). Genes: fabH (D3Y59_04800, A0A3B7QZ06), fabH (D3Y59_05875, A0A3B7RR49)
  malonyl-[ACP] + acetyl-CoA + H(+) = 3-oxobutanoyl-[ACP] + CO2 + CoA [RHEA:12080]
Member: 3-oxoacyl-[acyl-carrier-protein] reductase (EC 1.1.1.100). Genes: fabG (D3Y59_08145, A0A3B7QVC3)
  a (3R)-hydroxyacyl-[ACP] + NADP(+) = a 3-oxoacyl-[ACP] + NADPH + H(+) [RHEA:17397]
Member: beta-ketoacyl-[acyl-carrier-protein] synthase I (EC 2.3.1.41); beta-ketoacyl-[acyl-carrier-protein] synthase II (EC 2.3.1.179). Genes: fabF (D3Y59_09325, A0A3B7R009)
  a fatty acyl-[ACP] + malonyl-[ACP] + H(+) = a 3-oxoacyl-[ACP] + holo-[ACP] + CO2 [RHEA:22836]
  (9Z)-hexadecenoyl-[ACP] + malonyl-[ACP] + H(+) = 3-oxo-(11Z)-octadecenoyl-[ACP] + holo-[ACP] + CO2 [RHEA:55040]
Other members. Genes: accB (D3Y59_05885, A0A3B7R5Z8), acpP (D3Y59_09330, A0A3B7RDA2)
